Gut microbiome atlas model msp_0927: Purine metabolism
Organism: unclassified Erysipelatoclostridium (metagenomic species pangenome msp_0927)
38 reactions.
The model file names no subsystems; reactions are grouped by the subsystem or pathway that their identifiers have in BiGG, VMH, KEGG or MetaCyc, so a group may be only a fragment of its pathway.

reaction | equation | compartment | EC | gene rule | PMID
ATP phosphohydrolase (protein-secreting) | H2O + ATP -> ADP + Phosphate + H+ | cytosol | 3.6.1.3, 3.6.1.5, 3.6.1.8, 3.6.1.15, 3.6.3.1, 3.6.3.2, 3.6.3.3, 3.6.3.4, 3.6.3.5, 3.6.3.6, 3.6.3.7, 3.6.3.8, 3.6.3.9, 3.6.3.10, 3.6.3.11, 3.6.3.12, 3.6.3.14, 3.6.3.15, 3.6.3.16, 3.6.3.17, 3.6.3.18, 3.6.3.19, 3.6.3.20, 3.6.3.21, 3.6.3.22, 3.6.3.23, 3.6.3.24, 3.6.3.25, 3.6.3.26, 3.6.3.27, 3.6.3.28, 3.6.3.29, 3.6.3.30, 3.6.3.31, 3.6.3.32, 3.6.3.33, 3.6.3.34, 3.6.3.35, 3.6.3.36, 3.6.3.37, 3.6.3.38, 3.6.3.39, 3.6.3.40, 3.6.3.41, 3.6.3.42, 3.6.3.43, 3.6.3.44, 3.6.3.46, 3.6.3.47, 3.6.3.48, 3.6.3.49, 3.6.3.50, 3.6.3.51, 3.6.3.52, 3.6.3.53, 3.6.4.1, 3.6.4.2, 3.6.4.3, 3.6.4.4, 3.6.4.5, 3.6.4.6, 3.6.4.7, 3.6.4.8, 3.6.4.9, 3.6.4.10, 3.6.4.11, 3.6.1.- | - | -
ATP pyrophosphate-lyase (cyclizing) | ATP -> PPi + cAMP | cytosol | 4.6.1.1 | - | -
AMP phosphoribohydrolase | H2O + AMP <-> ribose-5-phosphate + Adenine | cytosol | 3.2.2.4 | - | -
AMP:pyrophosphate phosphoribosyltransferase | PRPP + Adenine -> PPi + AMP | cytosol | 2.4.2.7, 2.4.2.8 | - | -
Adenosine:orthophosphate ribosyltransferase | Phosphate + H+ + Adenosine <-> Adenine + Ribose 1-phosphate | cytosol | 2.4.2.1 | - | -
Deoxyadenosine:orthophosphate ribosyltransferase | Phosphate + H+ + Deoxyadenosine <-> Adenine + deoxyribose-1-phosphate | cytosol | 2.4.2.1, 2.4.2.4 | - | -
Deoxyguanosine:orthophosphate ribosyltransferase | Phosphate + H+ + Deoxyguanosine <-> Guanine + deoxyribose-1-phosphate | cytosol | 2.4.2.1, 2.4.2.4 | - | -
GMP:pyrophosphate phosphoribosyltransferase | PRPP + Guanine -> PPi + GMP | cytosol | 2.4.2.7, 2.4.2.8, 2.4.2.22 | - | -
ATP:(d)GMP phosphotransferase | ATP + GMP <-> ADP + GDP | cytosol | 2.7.4.8 | - | -
Guanosine 5'-monophosphate phosphohydrolase | H2O + GMP -> Phosphate + H+ + Guanosine | cytosol | 3.1.3.5, 3.1.3.5 | - | -
guanosine:orthophosphate ribosyltransferase | Phosphate + H+ + Guanosine <-> Guanine + Ribose 1-phosphate | cytosol | 2.4.2.1, 2.4.2.15 | - | -
inosine:orthophosphate ribosyltransferase | Phosphate + H+ + Inosine <-> HYXN + Ribose 1-phosphate | cytosol | 2.4.2.1, 2.4.2.15 | - | -
IMP:pyrophosphate phosphoribosyltransferase | PRPP + HYXN -> PPi + IMP | cytosol | 2.4.2.8 | - | -
Inosine 5'-monophosphate phosphohydrolase | H2O + IMP -> Phosphate + H+ + Inosine | cytosol | 3.1.3.5, 3.1.3.5 | - | -
IMP:NAD+ oxidoreductase | H2O + NAD + IMP <-> NADH + H+ + XMP | cytosol | 1.1.1.205 | - | -
Xanthosine-5'-phosphate:ammonia ligase (AMP-forming) | ATP + NH3 + XMP <-> PPi + AMP + H+ + GMP | cytosol | 6.3.4.1, 6.3.5.2 | - | -
Xanthosine-5'-phosphate:L-glutamine amido-ligase (AMP-forming) | H2O + ATP + L-Glutamine + XMP -> PPi + AMP + L-Glutamate + H+ + GMP | cytosol | 6.3.5.2 | - | -
Xanthosine 5'-phosphate phosphohydrolase | H2O + XMP -> Phosphate + H+ + Xanthosine | cytosol | 3.1.3.5, 3.1.3.5 | - | -
Xanthosine:orthophosphate ribosyltransferase | Phosphate + H+ + Xanthosine <-> XAN + Ribose 1-phosphate | cytosol | 2.4.2.1 | - | -
XMP:pyrophosphate phosphoribosyltransferase | PRPP + XAN -> PPi + XMP | cytosol | 2.4.2.22, 2.4.2.8 | - | -
Deoxyinosine:orthophosphate ribosyltransferase | Phosphate + H+ + Deoxyinosine <-> HYXN + deoxyribose-1-phosphate | cytosol | 2.4.2.1, 2.4.2.4 | - | -
Adenosine 5'-monophosphate phosphohydrolase | H2O + AMP -> Phosphate + H+ + Adenosine | cytosol | 3.1.3.5, 3.1.3.5 | - | -
ATP:GTP 3'-pyrophosphotransferase | ATP + GTP -> AMP + Guanosine 5'-triphosphate,3'-diphosphate | cytosol | 2.7.6.5 | - | -
GTP:pyruvate O2-phosphotransferase | GDP + Phosphoenolpyruvate -> Pyruvate + GTP | cytosol | 2.7.1.40 | - | -
GTP pyrophosphate-lyase (cyclizing) | GTP -> PPi + cGMP | cytosol | 4.6.1.1, 4.6.1.2 | - | -
ADPribose ribophosphohydrolase | H2O + ADPribose -> AMP + ribose-5-phosphate | cytosol | 3.6.1.13 | - | -
5-Phosphoribosylamine:pyrophosphate phosphoribosyltransferase | H2O + L-Glutamine + PRPP -> PPi + L-Glutamate + 5-Phosphoribosylamine | cytosol | 2.4.2.14 | - | -
5-Phospho-D-ribosylamine:glycine ligase (ADP-forming) | ATP + Glycine + 5-Phosphoribosylamine -> ADP + Phosphate + H+ + GAR | cytosol | 6.3.4.13 | - | -
10-Formyltetrahydrofolate:5'-phosphoribosylglycinamide | 10-Formyltetrahydrofolate + GAR -> H+ + Tetrahydrofolate + N-Formyl-GAR | cytosol | 2.1.2.2 | - | -
5'-Phosphoribosylformylglycinamide:L-glutamine amido-ligase | H2O + ATP + L-Glutamine + N-Formyl-GAR -> ADP + Phosphate + L-Glutamate + H+ + 5'-Phosphoribosylformylglycinamidine | cytosol | 6.3.5.3 | - | -
2-(Formamido)-N1-(5-phosphoribosyl)acetamidine cyclo-ligase | ATP + 5'-Phosphoribosylformylglycinamidine <-> ADP + Phosphate + H+ + AIR | cytosol | 6.3.3.1 | - | -
2'-Deoxyguanosine 5'-monophosphate phosphohydrolase | H2O + dGMP -> Phosphate + H+ + Deoxyguanosine | cytosol | 3.1.3.5, 3.1.3.5 | - | -
dGTP triphosphohydrolase | H+ + Deoxyguanosine + Triphosphate -> H2O + dGTP | cytosol | 3.1.5.1 | - | -
ATP:(d)GMP phosphotransferase | ATP + dGMP <-> ADP + dGDP | cytosol | 2.7.4.12, 2.7.4.8 | - | -
1-(5'-Phosphoribosyl)-5-amino-4-imidazolecarboxamide:pyrophosphate | PRPP + 5-Amino-4-imidazolecarboxyamide -> PPi + AICAR | cytosol | 2.4.2.7 | - | -
1-(5-Phosphoribosyl)-5-amino-4-carboxyimidazole:L-aspartate ligase | ATP + L-Aspartate + 5'-Phosphoribosyl-4-carboxy-5-aminoimidazole -> ADP + Phosphate + 2 H+ + SAICAR | cytosol | 6.3.2.6 | - | -
Ribonucleotide reductase: GDP | GDP + trdrd -> H2O + dGDP + trdox | cytosol | 1.17.4.1 | - | -
Ribonucleotide reductase: GTP | GTP + trdrd -> H2O + dGTP + trdox | cytosol | 1.17.4.2 | - | -